Organism: Scandinavium goeteborgense. Proteins placed by automatic annotation (unreviewed entries).

Sub-pathway: L-cysteine from L-serine
Step 1 of 2: serine O-acetyltransferase (EC 2.3.1.30). Genes: EC847_10957 (A0A4R6EG23)
  L-serine + acetyl-CoA = O-acetyl-L-serine + CoA [RHEA:24560]
Step 2 of 2: cysteine synthase (EC 2.5.1.47). Genes: EC847_102273 (A0A4R6EPM2), EC847_102278 (A0A4R6EQB0)
  O-acetyl-L-serine + hydrogen sulfide = L-cysteine + acetate [RHEA:14829]

Pathway: L-cysteine biosynthesis (amino-acid biosynthesis) in Scandinavium goeteborgense.
